Siroheme biosynthesis in Actinomadura chibensis

Class: Porphyrin-containing compound metabolism. Proteins placed by automatic annotation (unreviewed entries).

Sub-pathway: sirohydrochlorin from precorrin-2
Step 1 of 1: precorrin-2 dehydrogenase (EC 1.3.1.76). Genes: cobA (FXF69_37115, A0A5D0N9Z8)
  precorrin-2 + NAD(+) = sirohydrochlorin + NADH + 2 H(+) [RHEA:15613]
